Organism: Alteromonas hispanica. Proteins placed by automatic annotation (unreviewed entries).

Sub-pathway: 7,8-dihydroneopterin triphosphate from GTP
Step 1 of 1: GTP cyclohydrolase I (EC 3.5.4.16). Genes: folE (GTW09_06120, A0A6L9MSE7)
  GTP + H2O = 7,8-dihydroneopterin 3'-triphosphate + formate + H(+) [RHEA:17473]

Pathway: 7,8-dihydroneopterin triphosphate biosynthesis (cofactor biosynthesis) in Alteromonas hispanica.
